S-methyl-5'-thioadenosine degradation II

Organism: Arabidopsis halleri
Source: AhalleriCyc enzyme list, placed on PMN pathways by enzyme name (computationally predicted pathway/genome database)

Identifier: PWY-6756
Synonyms: methylthioadenosine degradation II
Pathway class: S-methyl-5'-thioadenosine Degradation
Evidence in the reference record: computational

Reactions in order:
1. S-methyl-5'-thioadenosine + phosphate => adenine + S-methyl-5-thio-α-D-ribose 1-phosphate (EC 2.4.2.28; 5-METHYLTHIOADENOSINE-PHOSPHORYLASE-RXN)
   enzyme: S-methyl-5'-thioadenosine phosphorylase, encoded by Ah7G04150, Ah2U00740

Genes (2): Ah7G04150, Ah2U00740
